# Selenocompound metabolism - Candidatus Planktophila versatilis
KEGG pathway pvs00450
Organism: Candidatus Planktophila versatilis (Prokaryotes > Bacteria > Actinomycetota > Planktophila)
Genes are placed on KEGG's reference pathway by orthology. The organism may not use every step.
Class: Metabolism > Metabolism of other amino acids

Reactions:
L-Selenocysteine => L-Alanine + Hydrogen selenide. L-Selenocysteine + Reduced acceptor <=> Hydrogen selenide + L-Alanine + Acceptor (R03599, EC 4.4.1.16). Catalysed by cysteine desulfurase / selenocysteine lyase: A1sIA79_02940.
Selenate => Adenylyl selenate. ATP + Selenate <=> Diphosphate + Adenylyl selenate (R04929, EC 2.7.7.4). Catalysed by bifunctional enzyme CysN/CysC: A1sIA79_06410; sulfate adenylyltransferase subunit 2: A1sIA79_06405.
L-Selenocysteine => L-Selenocystathionine. O-Phosphorylhomoserine + L-Selenocysteine <=> L-Selenocystathionine + Orthophosphate (R04944, EC 2.5.1.48). Catalysed by cystathionine gamma-synthase: A1sIA79_04795.
Selenohomocysteine => L-Selenomethionine. Selenohomocysteine + 5-Methyltetrahydropteroyltri-L-glutamate <=> L-Selenomethionine + Tetrahydropteroyltri-L-glutamate (R09365, EC 2.1.1.13). Catalysed by 5-methyltetrahydrofolate--homocysteine methyltransferase: A1sIA79_03225.
L-Selenomethionine => Selenomethionyl-tRNA(Met). ATP + L-Selenomethionine + tRNA(Met) <=> AMP + Diphosphate + Selenomethionyl-tRNA(Met) (R04773, EC 6.1.1.10). Catalysed by methionyl-tRNA synthetase: A1sIA79_00535.
L-Selenocysteine => L-Selenocystathionine. O-Succinyl-L-homoserine + L-Selenocysteine <=> L-Selenocystathionine + Succinate (R04946, EC 2.5.1.48). Catalysed by cystathionine gamma-synthase: A1sIA79_04795.
Selenite => Hydrogen selenide. Hydrogen selenide + 3 NADP+ + 3 H2O <=> Selenite + 3 NADPH + 5 H+ (R03596, EC 1.8.1.9). Catalysed by thioredoxin reductase (NADPH): A1sIA79_06800.
Methylselenic acid => Methaneselenol. 2 NADPH + 2 H+ + Methylselenic acid <=> 2 NADP+ + 2 H2O + Methaneselenol (R09372, EC 1.8.1.9). Catalysed by thioredoxin reductase (NADPH): A1sIA79_06800.
